Nucleotide Salvage Pathway in Caminibacter mediatlanticus TB 2
Subsystem of EMBL GEMs Caminibacter mediatlanticus TB 2, a genome-scale metabolic model of Caminibacter mediatlanticus TB 2. It holds 61 reactions and 36 genes.
The model file names no subsystems; reactions are grouped by the subsystem or pathway that their identifiers have in BiGG, VMH, KEGG or MetaCyc, so a group may be only a fragment of its pathway.

- AMP + ATP <=> 2 ADP in the cytosol. Adenylate kinase (EC 2.7.4.3), encoded by WP_007474252.1.
- 2 ATP + H+ => P1,P4-Bis(5'-adenosyl) tetraphosphate + Diphosphate in the cytosol. Ap4A synthetase (EC 2.7.7), encoded by WP_007472830.1.
- P1,P4-Bis(5'-adenosyl) tetraphosphate + H2O => 2 ADP + 2 H+ in the cytosol. Ap4A hydrolase (EC 3.6.1.41), encoded by WP_007474283.1.
- ATP + H+ + H2O => ITP + Ammonium in the cytosol. ATP amine hydrolysis (spontaneous) (EC 3.5.4.18), spontaneous (no gene).
- H2O + ITP => H+ + IMP + Diphosphate in the cytosol. Nucleoside triphosphate pyrophosphorylase (itp) (EC 3.6.1.8), encoded by WP_007475527.1.
- ATP + DAMP <=> ADP + DADP in the cytosol. Deoxyadenylate kinase (EC 2.7.4.3), encoded by WP_007473881.1 or WP_007474252.1.
- ATP + DADP <=> ADP + DATP in the cytosol. Nucleoside-diphosphate kinase (ATP:dADP) (EC 2.7.4.6), encoded by WP_007473518.1.
- ATP + DGMP <=> ADP + DGDP in the cytosol. Deoxyguanylate kinase (dGMP:ATP) (EC 2.7.4.8), encoded by WP_007475090.1.
- ATP + DGDP <=> ADP + DGTP in the cytosol. Nucleoside-diphosphate kinase (ATP:dGDP) (EC 2.7.4.6), encoded by WP_007473518.1.
- 2 GTP => 2 Diphosphate + Cyclic diguanosine monophosphate in the cytosol. Diguanylate cyclase, encoded by WP_007472832.1 or WP_007473017.1 or WP_007473365.1 or WP_007473367.1 or WP_007473466.1 or WP_007473845.1 or WP_007473962.1 or WP_007474195.1 or WP_007474704.1 or WP_007474798.1 or WP_007474916.1 or WP_007475628.1 or WP_083786220.1.
- GTP + H+ + H2O => Ammonium + XTP in the cytosol. GTP amine hydrolysis (spontaneous), spontaneous (no gene).
- H2O + XTP => H+ + Diphosphate + Xanthosine 5'-phosphate in the cytosol. Nucleoside triphosphate pyrophosphorylase (xtp) (EC 3.6.1.66), encoded by WP_007475527.1.
- H2O + Xanthosine 5'-phosphate => Phosphate + Xanthosine in the cytosol. 5'-nucleotidase (XMP) (EC 3.1.3.5), encoded by WP_007474830.1.
- Phosphate + Xanthosine <=> Alpha-D-Ribose 1-phosphate + Xanthine in the cytosol. Purine-nucleoside phosphorylase (Xanthosine) (EC 2.4.2.1), no gene assigned.
- 5-Phospho-alpha-D-ribose 1-diphosphate + Xanthine => Diphosphate + Xanthosine 5'-phosphate in the cytosol. Xanthine phosphoribosyltransferase (EC 2.4.2.8), encoded by WP_007475043.1.
- Hypoxanthine + 5-Phospho-alpha-D-ribose 1-diphosphate => IMP + Diphosphate in the cytosol. Hypoxanthine phosphoribosyltransferase (Hypoxanthine) (EC 2.4.2.8), encoded by WP_007475043.1.
- H2O + 5-Phosphoguanylyl(3->5)guanosine => 2 GMP + H+ in the cytosol. Linear diguanylate phosphodiesterase, no gene assigned.
- ATP + GMP <=> ADP + GDP in the cytosol. Guanylate kinase (GMP:ATP) (EC 2.7.4.8), encoded by WP_007475090.1.
- GMP + H2O => Guanosine + Phosphate in the cytosol. 5'-nucleotidase (GMP) (EC 3.1.3.5), encoded by WP_007474830.1.
- ATP + Guanosine => ADP + GMP + H+ in the cytosol. Guanosine kinase (EC 2.7.1.73), no gene assigned.
- ATP + GDP <=> ADP + GTP in the cytosol. Nucleoside-diphosphate kinase (ATP:GDP) (EC 2.7.4.6), encoded by WP_007473518.1.
- ATP + UDP <=> ADP + UTP in the cytosol. Nucleoside-diphosphate kinase (ATP:UDP) (EC 2.7.4.6), encoded by WP_007473518.1.
- Reduced thioredoxin + UTP => DUTP + H2O + Oxidized thioredoxin in the cytosol. Ribonucleoside triphosphate reductase  UTP (EC 1.17.4.2), encoded by WP_007474488.1.
- DUTP + H2O => DUMP + H+ + Diphosphate in the cytosol. DUTP diphosphatase (EC 3.6.1.23), encoded by WP_007474089.1.
- DUMP + H2O => Deoxyuridine + Phosphate in the cytosol. 5'-nucleotidase (dUMP) (EC 3.1.3.89), encoded by WP_007474830.1.
- ATP + Deoxyuridine => ADP + DUMP + H+ in the cytosol. Deoxyuridine kinase (ATP:Deoxyuridine) (EC 2.7.1.21), no gene assigned.
- ATP + DUMP <=> ADP + DUDP in the cytosol. Uridylate kinase (dUMP) (EC 2.7.4.9), encoded by WP_007473011.1.
- ATP + DUDP <=> ADP + DUTP in the cytosol. Nucleoside-diphosphate kinase (ATP:dUDP) (EC 2.7.4.6), encoded by WP_007473518.1.
- ATP + CDP <=> ADP + CTP in the cytosol. Nucleoside-diphosphate kinase (ATP:CDP) (EC 2.7.4.6), encoded by WP_007473518.1.
- CTP + Reduced thioredoxin => DCTP + H2O + Oxidized thioredoxin in the cytosol. Ribonucleoside triphosphate reductase  CTP (EC 1.17.4.2), encoded by WP_007474488.1.
- DCTP + H+ + H2O => DUTP + Ammonium in the cytosol. DCTP deaminase (EC 3.5.4.13), encoded by WP_007474590.1.
- ATP + DCDP <=> ADP + DCTP in the cytosol. Nucleoside-diphosphate kinase (ATP:dCDP) (EC 2.7.4.6), encoded by WP_007473518.1.
- ATP + H+ + Nicotinate D-ribonucleotide <=> Deamino-NAD+ + Diphosphate in the cytosol. Nicotinate-nucleotide adenylyltransferase (EC 2.7.7.18), encoded by WP_007475097.1.
- DCMP + H2O => Deoxycytidine + Phosphate in the cytosol. 5'-nucleotidase (dCMP) (EC 3.1.3.89), encoded by WP_007474830.1.
- CMP + H2O => Cytidine + Phosphate in the cytosol. 5'-nucleotidase (CMP) (EC 3.1.3.91), encoded by WP_007474830.1.
- DAMP + H2O => Deoxyadenosine + Phosphate in the cytosol. 5'-nucleotidase (dAMP) (EC 3.1.3.89), encoded by WP_007474830.1.
- Deoxyadenosine + Phosphate <=> 2-Deoxy-D-ribose 1-phosphate + Adenine in the cytosol. Purine-nucleoside phosphorylase (Deoxyadenosine) (EC 2.4.2.1), no gene assigned.
- Deoxyguanosine + Phosphate <=> 2-Deoxy-D-ribose 1-phosphate + Guanine in the cytosol. Purine-nucleoside phosphorylase (Deoxyguanosine) (EC 2.4.2.4), no gene assigned.
- Guanine + 5-Phospho-alpha-D-ribose 1-diphosphate => GMP + Diphosphate in the cytosol. Guanine phosphoribosyltransferase (EC 2.4.2.8), encoded by WP_007472800.1 or WP_007475043.1.
- Adenine + 5-Phospho-alpha-D-ribose 1-diphosphate => AMP + Diphosphate in the cytosol. Adenine phosphoribosyltransferase (EC 2.4.2.8), encoded by WP_007472800.1.
- AMP + H2O => Adenosine + Phosphate in the cytosol. 5'-nucleotidase (AMP) (EC 3.1.3.5), encoded by WP_007474830.1.
- Adenosine + H+ + H2O => Inosine + Ammonium in the cytosol. Adenosine deaminase (EC 3.5.4.4), encoded by WP_007473934.1.
- ATP + Inosine => ADP + H+ + IMP in the cytosol. Insosine kinase (EC 2.7.1.73), no gene assigned.
- DGMP + H2O => Deoxyguanosine + Phosphate in the cytosol. 5'-nucleotidase (dGMP) (EC 3.1.3.89), encoded by WP_007474830.1.
- CAMP + H2O => AMP + H+ in the cytosol. 3',5'-cyclic-nucleotide phosphodiesterase (EC 3.1.4.53), encoded by WP_007474778.1 or WP_007474798.1 or WP_007475525.1 or WP_007475816.1.
- H+ + Phosphoenolpyruvate + UDP => Pyruvate + UTP in the cytosol. Pyruvate kinase(2) (EC 2.7.1.40), encoded by WP_007473837.1.
- GDP + H+ + Phosphoenolpyruvate => GTP + Pyruvate in the cytosol. Pyruvate kinase(3) (EC 2.7.1.40), encoded by WP_007473837.1.
- CDP + H+ + Phosphoenolpyruvate => CTP + Pyruvate in the cytosol. Pyruvate kinase(4) (EC 2.7.1.40), encoded by WP_007473837.1.
- ADP + Reduced thioredoxin => DADP + H2O + Oxidized thioredoxin in the cytosol. Ribonucleoside-diphosphate reductase (ADP) (EC 1.17.4.1), encoded by WP_007474733.1 and WP_040305283.1.
- GDP + Reduced thioredoxin => DGDP + H2O + Oxidized thioredoxin in the cytosol. Ribonucleoside-diphosphate reductase (GDP) (EC 1.17.4.1), encoded by WP_007474733.1 and WP_040305283.1.
- CDP + Reduced thioredoxin => DCDP + H2O + Oxidized thioredoxin in the cytosol. Ribonucleoside-diphosphate reductase (CDP) (EC 1.17.4.1), encoded by WP_007474733.1 and WP_040305283.1.
- Reduced thioredoxin + UDP => DUDP + H2O + Oxidized thioredoxin in the cytosol. Ribonucleoside-diphosphate reductase (UDP) (EC 1.17.4.1), encoded by WP_007474733.1 and WP_040305283.1.
- ATP + Reduced thioredoxin => DATP + H2O + Oxidized thioredoxin in the cytosol. Ribonucleoside triphosphate reductase  ATP (EC 1.17.4.2), encoded by WP_007474488.1.
- GTP + Reduced thioredoxin => DGTP + H2O + Oxidized thioredoxin in the cytosol. Ribonucleoside triphosphate reductase  GTP (EC 1.17.4.2), encoded by WP_007474488.1.
- ATP + DTMP <=> ADP + DTDP in the cytosol. DTMP kinase (EC 2.7.4.9), encoded by WP_007473011.1.
- ATP + DTDP <=> ADP + DTTP in the cytosol. Nucleoside-diphosphate kinase (ATP:dTDP) (EC 2.7.4.6), encoded by WP_007473518.1.
- H2O + UMP => Phosphate + Uridine in the cytosol. 5'-nucleotidase (UMP) (EC 3.1.3.5), encoded by WP_007474830.1.
- ATP + Uridine => ADP + H+ + UMP in the cytosol. Uridine kinase  ATPUridine (EC 2.7.1.48), no gene assigned.
- ATP + UMP <=> ADP + UDP in the cytosol. UMP kinase (EC 2.7.4.4), encoded by WP_007473439.1.
- DTMP + H2O => Phosphate + Thymidine in the cytosol. 5'-nucleotidase (dTMP) (EC 3.1.3.89), encoded by WP_007474830.1.
- ATP + Thymidine => ADP + DTMP + H+ in the cytosol. Thymidine kinase (ATP:thymidine) (EC 2.7.1.21), encoded by WP_007473011.1.

Genes: WP_007473934.1, WP_007474252.1, WP_007472800.1, WP_007474283.1, WP_007472830.1, WP_007473881.1, WP_007474590.1, WP_007475090.1, WP_007472832.1, WP_007473017.1, WP_007473365.1, WP_007473367.1, WP_007473466.1, WP_007473845.1, WP_007473962.1, WP_007474195.1, WP_007474704.1, WP_007474798.1, WP_007474916.1, WP_007475628.1, WP_083786220.1, WP_007473011.1, WP_007474089.1, WP_007475043.1, WP_007473518.1, WP_007475097.1, WP_007474830.1, WP_007475527.1, WP_007474778.1, WP_007475525.1, WP_007475816.1, WP_007473837.1, WP_007474733.1, WP_040305283.1, WP_007474488.1, WP_007473439.1